Komagataella phaffii CBS 7435
=============================

Carbohydrate-active enzymes of this genome, by CAZy family (locus or protein name [GenBank protein]).
Taxonomy ID: 981350
Lineage: cellular organisms; Eukaryota; Opisthokonta; Fungi; Dikarya; Ascomycota; saccharomyceta; Saccharomycotina; Pichiomycetes; Pichiales; Pichiaceae; Komagataella; Komagataella phaffii
Glycoside Hydrolases (GH) in 48 proteins; GlycosylTransferases (GT) in 62 proteins; Polysaccharide Lyases (PL) in 2 proteins; Carbohydrate Esterases (CE) in 1 proteins; Auxiliary Activitys (AA) in 6 proteins; Carbohydrate-Binding Modules (CBM) in 14 proteins

GH3
  PP7435_Chr4-1004 (Bgl7) [SOP83950.1]
GH5
  PP7435_Chr1-0852 [CCA36990.1]
  PP7435_Chr2-0842 (fragment) [SOP81159.1]
  PP7435_Chr4-0271 (Exg2) [SOP83200.1]
  PP7435_Chr4-0672 [CCA40830.1]
GH13+GH133
  PP7435_Chr2-0458 (AgL) [CCA38146.1]
GH15
  PP7435_CHR4-0392 (Sga1) [SCV12360.1]
GH16
  PP7435_Chr4-0415 [CCA40582.1]
  PP7435_Chr4-0469 (Kre7) [CCA40635.1]
GH17
  PP7435_Chr2-1255 [CCA38930.1]
  PP7435_Chr1-0232 [CCA36394.1]
  PP7435_Chr1-1218 (Bgl2) [CCA37346.1]
  PP7435_Chr2-0740 [CCA38425.1]
GH18
  PP7435_Chr3-1129 (Cht4) [CCA40072.1]
GH18+CBM19
  PP7435_Chr3-0167 [CCA39139.1]
GH31
  PP7435_Chr2-0493 (Rot2) [CCA38181.1]
GH37
  PP7435_Chr4-0135 (Ntp1) [CCA40310.1]
GH38
  PP7435_Chr4-0161 (Ams1) [CCA40336.1]
GH47
  PP7435_Chr2-0523 (Mns1) [CCA38210.1]
  PP7435_Chr3-0283 (fragment) [CCA39253.1]
  PP7435_Chr3-0284 (fragment) [CCA39254.1]
GH63
  PP7435_Chr1-0530 [CCA36680.1]
GH65
  PP7435_Chr4-0652 (Ath1) [CCA40810.1]
GH72
  PP7435_Chr1-1559 (Gas3) [CCA37670.1]
  PP7435_Chr3-1047 (Gas4) [SOP82725.1]
  BQ9382_C3-5515 (Acib2eukg771824) [SOP82724.1]
GH72+CBM43
  PP7435_Chr1-0230 (Phr2) [CCA36392.1]
  PP7435_Chr1-0229 (Phr1) [CCA36391.1]
  PP7435_Chr3-0911 (Gas2) [CCA39861.1]
GH76
  PP7435_Chr1-1022 (Dcw1) [CCA37152.1]
  PP7435_Chr1-0457 (Dfg5) [CCA36609.1]
GH78
  PP7435_Chr4-1005 [CCA41154.1]
GH81
  PP7435_Chr1-0439 (Eng1) [CCA36592.1]
  PP7435_Chr4-0967 (Eng2) [CCA41117.1]
  PP7435_Chr4-0880 [CCA41032.1]
GH105
  PP7435_Chr1-0673 [CCA36818.1]
GH125
  PP7435_CHR3-0165 [SCV12165.1]
GH132
  PP7435_Chr2-0068 (Sun4) [SOP80351.1]
  PP7435_Chr4-0969 (Sim1) [CCA41119.1]
  PP7435_Chr4-0690 [CCA40847.1]
GHnc
  PP7435_Chr2-0153 [CCA37850.1]
  PP7435_Chr3-0073 [SOP81733.1]
  PP7435_CHR3-0016 [SCV12138.1]
  BQ9382_C2-0840 (Acib2eukg769542) [SOP80443.1]
GT1
  PP7435_Chr4-0849 [CCA41002.1]
  PP7435_Chr1-1243 (fragment) [CCA37367.1]
  PP7435_Chr3-0227 [CCA39199.1]
GT2
  PP7435_Chr2-1245 [CCA38920.1]
  PP7435_Chr1-0712 (Chs2) [CCA36855.1]
  PP7435_CHR1-1906 [SCV11782.1]
  PP7435_Chr3-0653 (Alg5) [CCA39610.1]
  PP7435_CHR2-1440 (Chs2) [SOP80387.1]
GT3
  PP7435_Chr3-0412 (Gys2) [CCA39374.1]
GT4
  PP7435_Chr1-1463 (Alg2) [CCA37576.1]
  PP7435_Chr2-0998 [CCA38678.1]
  PP7435_Chr1-1208 [CCA37336.1]
GT8
  PP7435_Chr3-0992 [CCA39938.1]
  PP7435_Chr4-0104 [CCA40280.1]
GT15
  PP7435_Chr3-1013 [CCA39959.1]
  PP7435_Chr1-0824 (Mnt4) [CCA36963.1]
  PP7435_Chr1-0140 [CCA36307.1]
  PP7435_Chr2-0209 [SCV11985.1]
  PP7435_Chr3-1012 (Hir1) [CCA39958.1]
  PP7435_CHR2-0110 (Yur1) [SOP80397.1]
GT20
  PP7435_Chr1-0051 (Tps2) [CCA36220.1]
  PP7435_Chr2-0537 (Tps3) [CCA38224.1]
  PP7435_CHR3-1259 (Tps1) [CCA38978.2]
GT21
  PP7435_CHR3-0859 (Cgt1) [CCA39811.2]
GT22
  PP7435_Chr2-0036 [SOP80322.1]
  PP7435_Chr4-0430 [CCA40597.1]
  PP7435_CHR2-0033 (Alg9) [SOP80319.1]
  PP7435_CHR3-0292 (Smp3) [CCA39262.2]
GT24
  PP7435_Chr1-0117 (Gpt1) [CCA36284.1]
  PP7435_Chr3-0242 [CCA39213.1]
GT32
  PP7435_Chr1-0258 (Och1) [CCA36419.1]
  PP7435_Chr1-0221 [CCA36384.1]
  PP7435_Chr3-0582 (Hoc1) (fragment) [CCA39540.1]
GT33
  PP7435_CHR2-0514 (Alg1) [CCA38202.2]
GT34
  PP7435_Chr2-0131 [SOP80419.1]
  PP7435_CHR2-1539 (Mnn10) [SOP80486.1]
GT35
  PP7435_Chr2-1136 (GlgP) [CCA38813.1]
GT39
  PP7435_Chr4-0180 (Pmt6) [CCA40355.1]
  PP7435_Chr2-1049 (Pmt2) [CCA38726.1]
  PP7435_Chr1-0806 (Pmt4) [CCA36946.1]
  PP7435_Chr1-0605 [CCA36754.1]
  PP7435_Chr2-1095 (Pmt1) [CCA38772.1]
GT48
  PP7435_Chr2-0620 (Gsl2) [CCA38307.1]
  PP7435_Chr1-0228 (Gsc2) (fragment) [CCA36390.1]
  PP7435_Chr2-1043 (Gsl1) (fragment) [CCA38721.1]
GT50
  PP7435_CHR3-0828 (Gpi14) [SCV12257.1]
GT57
  PP7435_Chr2-0741 (Alg6) [CCA38426.1]
  PP7435_Chr3-0171 [SOP81832.1]
GT58
  PP7435_Chr4-0251 (Rhk1) [CCA40426.1]
GT59
  PP7435_Chr1-1277 (Die2) [CCA37396.1]
GT62
  PP7435_Chr4-0913 (Mnn9) [CCA41064.1]
  PP7435_Chr2-0499 (Van1) [CCA38187.1]
  PP7435_CHR3-0691 (Anp1) [CCA39647.2]
GT66
  PP7435_Chr1-1300 (Stt3) [CCA37419.1]
GT71
  PP7435_Chr3-0404 [CCA39368.1]
  PP7435_Chr1-0810 [CCA36950.1]
  BQ9382_C3-4440 (Acib2eukg771613) [SOP82514.1]
GT76
  PP7435_CHR1-1554 (Gpi18) [SCV11954.1]
GT91
  PP7435_Chr4-0509 [CCA40673.1]
  PP7435_Chr1-1431 (Wry6) [CCA37545.1]
  PP7435_Chr4-0529 (Wry8) [SOP83457.1]
  PP7435_Chr4-0530 (Wry6) [SOP83458.1]
PL4
  PP7435_Chr4-0971 [CCA41121.1]
PL26
  PP7435_CHR1-1433 [CCA37547.1]
CE4
  PP7435_CHR1-0405 (Cda2) [CCA36562.2]
AA1
  PP7435_CHR1-0814 (Fet5) [SCV11859.1]
  BQ9382_C2-2635 (Acib2eukg769887) [SOP80788.1]
AA2
  BQ9382_C2-6405 (Ccp1-2) [CAH2448784.1]
AA3
  PP7435_Chr4-0130 (Aox1;AOX1) [CCA40305.1]
  PP7435_Chr4-0863 (Aox2) [CCA41016.1]
AA6
  PP7435_Chr1-0768 (Pst2) [CCA36908.1]
CBM1+CBM1+CBM1
  PP7435_Chr1-1549 [CCA37660.1]
CBM1+CBM1+CBM1+CBM1+CBM1+GH45
  PP7435_Chr4-0326 [CCA40496.1]
CBM18+GH16
  PP7435_Chr1-0612 [CCA36761.1]
CBM21
  PP7435_Chr4-0479 [CCA40645.1]
  PP7435_Chr3-0934 [CCA39882.1]
CBM48
  PP7435_Chr3-0576 (Crp1) [CCA39534.1]
  PP7435_Chr1-1302 [SOP79994.1]
  PP7435_Chr3-0663 [CCA39620.1]
  BQ9382_C1-0810 (Uip4) [CAH2445867.1]
CBM48+GH13
  PP7435_Chr1-0029 (Sbe1) [CCA36200.1]